Cationic antimicrobial peptide (CAMP) resistance - Vibrio ruber
KEGG pathway vru01503
Organism: Vibrio ruber (Prokaryotes > Bacteria > other Gammaproteobacteria > Vibrio)
Genes are placed on KEGG's reference pathway by orthology. The organism may not use every step.
Class: Human Diseases > Drug resistance: antimicrobial

Interactions and regulation (reference wiring, genes placed by orthology)
sapA binds RND59_14310 [sapB].
cpxA activates RND59_04885 [cpxR].
RND59_04885 [cpxR] induces expression of RND59_07805 [amiABC], RND59_18335 [ldtA_B_C_E], RND59_09450 [degP], RND59_05995 [dsbA] and RND59_10005 [PPIA].
RND59_14320 [sapD] binds RND59_14310 [sapB].
RND59_14325 [sapF] binds RND59_14315 [sapC].
RND59_05835 [acrA]/RND59_11345 [acrA]/RND59_11975 [acrA] binds RND59_05840 [acrB]/RND59_11350 [acrB]/RND59_11980 [acrB].
The complex of RND59_05835 [acrA]/RND59_11345 [acrA]/RND59_11975 [acrA] + RND59_05840 [acrB]/RND59_11350 [acrB]/RND59_11980 [acrB] binds tolC.
lpxA activates KDO2-lipid A.

Genes
RND59_16690: phosphoethanolamine--lipid A transferase [K03760; EC 2.7.8.43]
RND59_17540: phosphoethanolamine--lipid A transferase [K03760; EC 2.7.8.43]
sapA (RND59_14305): ABC transporter substrate-binding protein SapA [K19226]
RND59_14310: ABC transporter permease subunit [K19227]
RND59_14315: ABC transporter permease subunit [K19228]
RND59_14320: ATP-binding cassette domain-containing protein [K19229]
RND59_14325: ATP-binding cassette domain-containing protein [K19230]
cpxA (RND59_04890): envelope stress sensor histidine kinase CpxA [K07640; EC 2.7.13.3]
RND59_04885: response regulator [K07662]
RND59_07805: N-acetylmuramoyl-L-alanine amidase [K01448; EC 3.5.1.28]
RND59_18335: L,D-transpeptidase family protein [K19236]
RND59_09450: DegQ family serine endoprotease [K04771; EC 3.4.21.107]
RND59_05995: thiol:disulfide interchange protein DsbA/DsbL [K03673; EC 1.8.4.15]
RND59_10005: peptidylprolyl isomerase [K03767; EC 5.2.1.8]
RND59_05835: efflux RND transporter periplasmic adaptor subunit [K03585]
RND59_11345: efflux RND transporter periplasmic adaptor subunit [K03585]
RND59_11975: efflux RND transporter periplasmic adaptor subunit [K03585]
RND59_05840: multidrug efflux RND transporter permease subunit [K18138]
RND59_11350: efflux RND transporter permease subunit [K18138]
RND59_11980: efflux RND transporter permease subunit [K18138]
tolC (RND59_03515): outer membrane channel protein TolC [K12340]
lpxA (RND59_10250): acyl-ACP--UDP-N-acetylglucosamine O-acyltransferase [K00677; EC 2.3.1.129]
